A KEGG organism pathway
Organism: Paraphotobacterium marinum (Prokaryotes > Bacteria > other Gammaproteobacteria > Paraphotobacterium)
Derived from the reference map by orthology, which does not show that the pathway is active here.

## Reaction sequence 1
Step 1: Pyruvate + Thiamin diphosphate => 2-(alpha-Hydroxyethyl)thiamine diphosphate. Pyruvate + Thiamin diphosphate <=> 2-(alpha-Hydroxyethyl)thiamine diphosphate + CO2 (R00014, EC 1.2.4.1). Catalysed by pyruvate dehydrogenase E1 component: aceE (CF386_02015).
Step 2: 2-(alpha-Hydroxyethyl)thiamine diphosphate + Enzyme N6-(lipoyl)lysine <=> [Dihydrolipoyllysine-residue acetyltransferase] S-acetyldihydrolipoyllysine + Thiamin diphosphate (R03270, EC 1.2.4.1). Catalysed by pyruvate dehydrogenase E1 component: aceE.
Step 3: [Dihydrolipoyllysine-residue acetyltransferase] S-acetyldihydrolipoyllysine <=> Acetyl-CoA + Enzyme N6-(dihydrolipoyl)lysine. Acetyl-CoA + Enzyme N6-(dihydrolipoyl)lysine <=> CoA + [Dihydrolipoyllysine-residue acetyltransferase] S-acetyldihydrolipoyllysine (R02569, EC 2.3.1.12). Catalysed by pyruvate dehydrogenase E2 component (dihydrolipoyllysine-residue acetyltransferase): aceF (CF386_02010).
  Alternative to steps 1-3: Pyruvate => Acetyl-CoA. Pyruvate + CoA + NAD+ <=> Acetyl-CoA + CO2 + NADH + H+ (R00209, EC 1.2.1.104). Catalysed by pyruvate dehydrogenase E1 component: aceE; dihydrolipoyl dehydrogenase: lpdA (CF386_02005); pyruvate dehydrogenase E2 component (dihydrolipoyllysine-residue acetyltransferase): aceF. Alternatively: 2 Reduced ferredoxin + Acetyl-CoA + CO2 + 2 H+ <=> 2 Oxidized ferredoxin + Pyruvate + CoA (R01196, EC 1.2.7.1). Catalysed by pyruvate-ferredoxin/flavodoxin oxidoreductase: nifJ (CF386_00990). Alternatively: Pyruvate + CoA + Oxidized flavodoxin <=> Acetyl-CoA + CO2 + Reduced flavodoxin (R10866, EC 1.2.8.1). Catalysed by pyruvate-ferredoxin/flavodoxin oxidoreductase: nifJ.
Step 4: Enzyme N6-(dihydrolipoyl)lysine <=> Enzyme N6-(lipoyl)lysine. Enzyme N6-(dihydrolipoyl)lysine + NAD+ <=> Enzyme N6-(lipoyl)lysine + NADH + H+ (R07618, EC 1.8.1.4). Catalysed by dihydrolipoyl dehydrogenase: lpdA.

## Reaction sequence 2
Step 1: Acetyl-CoA <=> Acetyl phosphate. Acetyl-CoA + Orthophosphate <=> CoA + Acetyl phosphate (R00230, EC 2.3.1.8). Catalysed by phosphate acetyltransferase: CF386_00975.
Step 2: Acetyl phosphate <=> Acetate. ATP + Acetate <=> ADP + Acetyl phosphate (R00315, EC 2.7.2.1). Catalysed by acetate kinase: CF386_00970.

## Reaction sequence 3
Step 1: Phosphoenolpyruvate + CO2 => Oxaloacetate. Orthophosphate + Oxaloacetate <=> H2O + Phosphoenolpyruvate + CO2 (R00345, EC 4.1.1.31). Catalysed by phosphoenolpyruvate carboxylase: CF386_02665.
Step 2: Oxaloacetate <=> (S)-Malate. (S)-Malate + NAD+ <=> Oxaloacetate + NADH + H+ (R00342, EC 1.1.1.37). Catalysed by malate dehydrogenase: CF386_04240.

## Further reactions
  Phosphoenolpyruvate => Pyruvate. ATP + Pyruvate <=> ADP + Phosphoenolpyruvate (R00200, EC 2.7.1.40). Catalysed by pyruvate kinase: CF386_04360.
  Acetate <=> Acetyl adenylate. ATP + Acetate <=> Diphosphate + Acetyl adenylate (R00316, EC 6.2.1.1). Catalysed by acetyl-CoA synthetase: CF386_04005.
  Acetyl adenylate <=> Acetyl-CoA. Acetyl adenylate + CoA <=> AMP + Acetyl-CoA (R00236, EC 6.2.1.1). Catalysed by acetyl-CoA synthetase: CF386_04005.
  Acetyl-CoA => Acetoacetyl-CoA. 2 Acetyl-CoA <=> CoA + Acetoacetyl-CoA (R00238, EC 2.3.1.9). Catalysed by acetyl-CoA C-acetyltransferase: CF386_11585.
  Acetyl-CoA => (S)-Malate. (S)-Malate + CoA <=> Acetyl-CoA + H2O + Glyoxylate (R00472, EC 2.3.3.9). Catalysed by malate synthase: aceB (CF386_05120).
  (S)-Malate <=> Pyruvate. (S)-Malate + NAD+ <=> Pyruvate + CO2 + NADH + H+ (R00214, EC 1.1.1.38). Catalysed by malate dehydrogenase (oxaloacetate-decarboxylating): CF386_06870.
  Pyruvate => Acetate. Pyruvate + Ubiquinone + H2O <=> Acetate + Ubiquinol + CO2 (R03145, EC 1.2.5.1). Catalysed by pyruvate dehydrogenase (quinone): CF386_09160.
  Acetyl-CoA => Malonyl-CoA. ATP + Acetyl-CoA + HCO3- <=> ADP + Orthophosphate + Malonyl-CoA (R00742, EC 6.4.1.2). Catalysed by acetyl-CoA carboxylase, biotin carboxylase subunit: accC (CF386_03990); acetyl-CoA carboxylase carboxyl transferase subunit alpha: accA (CF386_01345); acetyl-CoA carboxylase carboxyl transferase subunit beta: accD (CF386_00890); acetyl-CoA carboxylase biotin carboxyl carrier protein: accB (CF386_03995).
  Acetyl-CoA => alpha-Isopropylmalate. alpha-Isopropylmalate + CoA <=> Acetyl-CoA + 3-Methyl-2-oxobutanoic acid + H2O (R01213, EC 2.3.3.13). Catalysed by 2-isopropylmalate synthase: CF386_04345.
  (R)-Lactate => Pyruvate. (R)-Lactate + Acceptor <=> Pyruvate + Reduced acceptor (R00297, EC 1.1.99.6). Catalysed by D-lactate dehydrogenase: CF386_07635.
  (R)-Lactate <=> Pyruvate. (R)-Lactate + NAD+ <=> Pyruvate + NADH + H+ (R00704, EC 1.1.1.28). Catalysed by D-lactate dehydrogenase: CF386_11995.
  Oxaloacetate <=> Phosphoenolpyruvate. ATP + Oxaloacetate <=> ADP + Phosphoenolpyruvate + CO2 (R00341, EC 4.1.1.49). Catalysed by phosphoenolpyruvate carboxykinase (ATP): pckA (CF386_03645).
  Phosphoenolpyruvate => Pyruvate. Nucleoside triphosphate + Pyruvate <=> NDP + Phosphoenolpyruvate (R02320, EC 2.7.1.40). Catalysed by pyruvate kinase: CF386_04360.
  (S)-Malate <=> Fumarate. (S)-Malate <=> Fumarate + H2O (R01082, EC 4.2.1.2). Catalysed by fumarate hydratase, class I: CF386_06240; fumarate hydratase, class II: fumC (CF386_08280), fumC (CF386_10380).
  (S)-Malate <=> Oxaloacetate. (S)-Malate + FAD <=> Oxaloacetate + FADH2 (R01257, EC 1.1.5.4). Catalysed by malate dehydrogenase (quinone): mqo (CF386_10370).
  Ethanol <=> Acetaldehyde. Ethanol + NAD+ <=> Acetaldehyde + NADH + H+ (R00754, EC 1.1.1.1). Catalysed by S-(hydroxymethyl)glutathione dehydrogenase / alcohol dehydrogenase: CF386_12245.
  (R)-S-Lactoylglutathione => (R)-Lactate. (R)-S-Lactoylglutathione + H2O <=> Glutathione + (R)-Lactate (R01736, EC 3.1.2.6). Catalysed by hydroxyacylglutathione hydrolase: gloB (CF386_01270).
  (R)-S-Lactoylglutathione <=> Methylglyoxal. (R)-S-Lactoylglutathione <=> Glutathione + Methylglyoxal (R02530, EC 4.4.1.5). Catalysed by lactoylglutathione lyase: gloA (CF386_00690).

Name of this pathway: Pyruvate metabolism - Paraphotobacterium marinum
KEGG pathway pmai00620
Class: Metabolism > Carbohydrate metabolism

## Modules complete in this genome
  Phosphate acetyltransferase-acetate kinase pathway, acetyl-CoA => acetate (M00579)
  CAM (Crassulacean acid metabolism), dark (M00168)
  Pyruvate oxidation, pyruvate => acetyl-CoA (M00307)
